Bile acid biosynthesis in Seriola lalandi dorsalis

Class: Lipid metabolism. Proteins placed by automatic annotation (unreviewed entries).

Member: cholesterol 7alpha-monooxygenase (EC 1.14.14.23). Genes: ENSSLDG00000011016.1 (A0A3B4XCP2)
  cholesterol + reduced [NADPH--hemoprotein reductase] + O2 = 7alpha-hydroxycholesterol + oxidized [NADPH--hemoprotein reductase] + H2O + H(+) [RHEA:21812]
